Folate metabolism in Clostridium sporosphaeroides DSM 1294
Subsystem of AGORA2 Clostridium sporosphaeroides DSM 1294, a genome-scale metabolic model of Clostridium sporosphaeroides DSM 1294, version 2.01. It holds 29 reactions and 24 genes.

1. alkaline phosphatase (Dihydroneopterin), EC 3.1.3.1
   7,8-dihydroneopterin 3-triphosphate(4-) + 3 Water => Dihydroneopterin + 2 proton + 3 hydrogenphosphate  (cytosol)
   Genes: g.29574.CDS.425 or g.29574.CDS.2897
   MetaNetX MNXR603

2. dihydroneopterin aldolase, EC 4.1.2.25
   Dihydroneopterin => 2-Amino-4-hydroxy-6-hydroxymethyl-7,8-dihydropteridine + glycolaldehyde  (cytosol)
   Genes: 1121334.3.877_7.peg
   MetaNetX MNXR1567

3. dihydropteroate synthase, EC 2.5.1.15
   2-Amino-4-hydroxy-6-hydroxymethyl-7,8-dihydropteridine + 4-Aminobenzoate => Dihydropteroate + Water  (cytosol)
   Genes: g.29574.CDS.582
   MetaNetX MNXR1587

4. dihydrofolate synthase, EC 6.3.2.12
   ATP + Dihydropteroate + L-glutamate => ADP + 7,8-Dihydrofolate + proton + hydrogenphosphate  (cytosol)
   Genes: 1121334.3.3011_11_19.peg
   MetaNetX MNXR32670

5. 2-amino-4-hydroxy-6-hydroxymethyldihydropteridine diphosphokinase, EC 2.7.6.3
   2-Amino-4-hydroxy-6-hydroxymethyl-7,8-dihydropteridine + ATP => 2-Amino-4-hydroxy-6-hydroxymethyl-7,8-dihydropteridine diphosphate + AMP + proton  (cytosol)
   Genes: 1121334.3.876.peg
   MetaNetX MNXR55638

6. dihydropteroate synthase, EC 2.5.1.15
   2-Amino-4-hydroxy-6-hydroxymethyl-7,8-dihydropteridine diphosphate + 4-Aminobenzoate => Dihydropteroate + Diphosphate  (cytosol)
   Genes: 1121334.3.878.peg
   MetaNetX MNXR69004

7. dihydroneopterin aldolase, EC 4.1.2.25
   Dihydroneopterin => 6-hydroxymethyl dihydropterin + glycolaldehyde  (cytosol)
   Genes: 1121334.3.peg.877

8. 6-hydroxymethyl-dihydropterin pyrophosphokinase, EC 2.7.6.3
   6-hydroxymethyl dihydropterin + ATP => 6-hydroxymethyl-dihydropterin pyrophosphate + AMP + proton  (cytosol)
   Genes: 1121334.3.peg.876

9. dihydropteroate synthase, EC 2.5.1.15
   4-Aminobenzoate + 6-hydroxymethyl-dihydropterin pyrophosphate => Dihydropteroate + Diphosphate  (cytosol)
   Genes: 1121334.3.peg.878

10. Meso-diaminopimelate D-dehydrogenase, EC 1.4.1.16
   meso-2,6-Diaminoheptanedioate + Water + Nicotinamide adenine dinucleotide phosphate <=> proton + L-2-Amino-6-oxopimelate + Nicotinamide adenine dinucleotide phosphate - reduced + Ammonium  (cytosol)
   Genes: 1121334.3.2802.peg
   MetaNetX MNXR93769

11. Dihydroneopterin triphosphate pyrophosphatase, EC 3.6.1.-
   7,8-dihydroneopterin 3-triphosphate(4-) + Water => Dihydroneopterin monophosphate + proton + Diphosphate  (cytosol)
   MetaNetX MNXR1717

12. Dihydroneopterin monophosphate dephosphorylase, EC 3.6.1.-
   Dihydroneopterin monophosphate + Water => Dihydroneopterin + hydrogenphosphate  (cytosol)
   MetaNetX MNXR1716

13. aminomethyltransferase
   5-formyltetrahydrofolate(2-) + proton <=> Water + 5,10-Methenyltetrahydrofolate  (cytosol)
   Genes: g.29574.CDS.3162
   MetaNetX MNXR2272

14. Formiminotetrahydrofolate Cyclodeaminase (Ec 4.3.1.4), EC 3.2.1.18
   5-Formiminotetrahydrofolate + 2 proton <=> 5,10-Methenyltetrahydrofolate + Ammonium  (cytosol)
   Genes: g.29574.CDS.3134
   MetaNetX MNXR82885

15. Methenyltetrahydrofolate Cyclohydrolase, EC 3.5.4.9
   Water + 5,10-Methenyltetrahydrofolate <=> 10-Formyltetrahydrofolate + proton  (cytosol)
   Genes: g.29574.CDS.3120 or ((g.29574.CDS.2761 or g.29574.CDS.1719) and (g.29574.CDS.2761 or g.29574.CDS.1719))
   Rhea 23703; KEGG R01655; MetaNetX MNXR101748

16. Folylpolyglutamate Synthetase (10Fthf), EC 6.3.2.17
   10-Formyltetrahydrofolate + ATP + 4 L-glutamate => 10-formyltetrahydrofolate-[Glu](5) + ADP + 3 Water + proton + hydrogenphosphate  (cytosol)
   Genes: g.29574.CDS.3399 and g.29574.CDS.3399
   MetaNetX MNXR81305

17. Methylenetetrahydrofolate Dehydrogenase (NADP), EC 1.5.1.5
   5,10-Methylenetetrahydrofolate + Nicotinamide adenine dinucleotide phosphate <=> 5,10-Methenyltetrahydrofolate + Nicotinamide adenine dinucleotide phosphate - reduced  (cytosol)
   Genes: (g.29574.CDS.2761 or g.29574.CDS.1719) and (g.29574.CDS.1719 or g.29574.CDS.2761)
   Rhea 22815; KEGG R01220; MetaNetX MNXR101749

18. 5-Formethyltetrahydrofolate Cyclo-Ligase, EC 6.3.3.2
   5-formyltetrahydrofolate(2-) + ATP => ADP + 5,10-Methenyltetrahydrofolate + hydrogenphosphate  (cytosol)
   Genes: g.29574.CDS.310 or g.29574.CDS.594
   Rhea 10491; KEGG R02301; MetaNetX MNXR99668

19. Glutamate formiminotransferase (EC 2.1.2.5) @ Glutamate formyltransferase
   5-Formiminotetrahydrofolate + L-glutamate <=> N-Formimidoyl-L-glutamate + proton + 5,6,7,8-Tetrahydrofolate  (cytosol)
   Genes: g.29574.CDS.3220 or g.29574.CDS.2142
   MetaNetX MNXR32839

20. tetrahydrofolate NAD oxidoreductase, EC 1.5.1.3
   2 Nicotinamide adenine dinucleotide + 5,6,7,8-Tetrahydrofolate <=> Folate + proton + 2 Nicotinamide adenine dinucleotide - reduced  (cytosol)
   MetaNetX MNXR14706

21. Folylpolyglutamate Synthetase, EC 6.3.2.17
   ATP + 4 L-glutamate + 5,6,7,8-Tetrahydrofolate => pentaglutamyl folate (THF) + ADP + 3 Water + proton + hydrogenphosphate  (cytosol)
   Genes: 1121334.3.peg.3011

22. TetrahydrofolateL-glutamate gamma-ligase (ADP-forming), EC 6.3.2.17
   ATP + L-glutamate + 5,6,7,8-Tetrahydrofolate => ADP + proton + hydrogenphosphate + Tetrahydrofolyl-[Glu](2)  (cytosol)
   Genes: 1121334.3.3011_11_19.peg
   MetaNetX MNXR82872

23. Formate-Tetrahydrofolate Ligase, EC 6.3.2.17
   ATP + Formate + 5,6,7,8-Tetrahydrofolate => 10-Formyltetrahydrofolate + ADP + hydrogenphosphate  (cytosol)
   Genes: g.29574.CDS.3120
   MetaNetX MNXR2319

24. Glycine Cleavage System, EC 2.1.2.10
   Glycine + Nicotinamide adenine dinucleotide + 5,6,7,8-Tetrahydrofolate => Carbon dioxide + 5,10-Methylenetetrahydrofolate + Nicotinamide adenine dinucleotide - reduced + Ammonium  (cytosol)
   Genes: g.29574.CDS.3162
   MetaNetX MNXR83036

25. 5-Methyltetrahydrofolate:NAD+ Oxidoreductase / Ec:1.5.1.20
   5-Methyltetrahydrofolate + Nicotinamide adenine dinucleotide <=> 2 proton + 5,10-Methylenetetrahydrofolate + Nicotinamide adenine dinucleotide - reduced  (cytosol)
   MetaNetX MNXR3644

26. GTP 7, 8-8, 9-Dihydrolase, EC 3.5.4.16
   GTP + Water => Formamidopyrimidine nucleoside triphosphate  (cytosol)
   Genes: g.29574.CDS.697 or g.29574.CDS.2118
   MetaNetX MNXR2834

27. Formamidopyrimidine Nucleoside Triphosphate 7, 8-8, 9-Dihydrolase, EC 3.5.4.16
   Formamidopyrimidine nucleoside triphosphate + Water => 2,5-Diaminopyrimidine nucleoside triphosphate + Formate + proton  (cytosol)
   Genes: g.29574.CDS.697 or g.29574.CDS.2118
   MetaNetX MNXR85297

28. GTP 7, 8-8, 9-Dihydrolase, EC 3.5.4.16
   2,5-Diaminopyrimidine nucleoside triphosphate => 2,5-Diamino-6-(5-triphosphoryl-3,4-trihydroxy-2-oxopentyl)- amino-4-oxopyrimidine  (cytosol)
   Genes: g.29574.CDS.697 or g.29574.CDS.2118
   MetaNetX MNXR74388

29. 2-Amino-4-Hydroxy-6- (Erythro-1, 2, 3-Trihydroxypropyl) Dihydropteridine Triphosphate 7, 8-8, 9-Dihydrolase, EC 3.5.4.16
   7,8-dihydroneopterin 3-triphosphate(4-) + Water => 2,5-Diamino-6-(5-triphosphoryl-3,4-trihydroxy-2-oxopentyl)- amino-4-oxopyrimidine  (cytosol)
   Genes: g.29574.CDS.697 or g.29574.CDS.2118
   MetaNetX MNXR74304

Genes: g.29574.CDS.425, g.29574.CDS.2897, 1121334.3.2802.peg, 1121334.3.3011_11_19.peg, 1121334.3.877_7.peg, 1121334.3.peg.877, g.29574.CDS.582, 1121334.3.peg.878, 1121334.3.878.peg, g.29574.CDS.3162, g.29574.CDS.3134, 1121334.3.peg.3011, g.29574.CDS.3399, g.29574.CDS.310, g.29574.CDS.594, g.29574.CDS.3120, g.29574.CDS.3220, g.29574.CDS.2142, 1121334.3.876.peg, 1121334.3.peg.876, g.29574.CDS.2761, g.29574.CDS.1719, g.29574.CDS.697, g.29574.CDS.2118